70348.3 (emmamglass/ProbioticsAndWomensHealth): Propanoate metabolism
Organism: Acinetobacter dispersus
8 reactions and 9 genes.
The model file names no subsystems; reactions are grouped by the subsystem or pathway that their identifiers have in BiGG, VMH, KEGG or MetaCyc, so a group may be only a fragment of its pathway.
Gene identifiers with a prefix, such as ads:FPL17_16935, appear to be sequence matches in KEGG and can belong to other species.

- Propionate + ATP <=> Propionyl phosphate + ADP in the cytosol. ATP:propanoate phosphotransferase (EC 2.7.2.1, 2.7.2.15), encoded by ads:FPL17_16935 or achr:C2U31_11105.
- Phosphate + Propionyl-CoA <=> CoA + Propionyl phosphate in the cytosol. PTAALT-RXN (EC 2.3.1.-, 2.3.1.222, 2.3.1.8), encoded by ads:FPL17_16930.
- ATP + Propionate => Propionyladenylate + PPi in the cytosol. ATP:propanoate adenyltransferase (EC 6.2.1.1, 6.2.1.17), encoded by ads:FPL17_13730 or ads:FPL17_15245.
- CoA + Propionyladenylate <=> AMP + H+ + Propionyl-CoA in the cytosol. Propionyladenylate:Coa Propionyltransferase (EC 6.2.1.1, 6.2.1.17), encoded by ads:FPL17_13730 or ads:FPL17_15245.
- H2O + Oxaloacetate + Propionyl-CoA => 2-Methylcitrate + CoA + H+ in the cytosol. Propanoyl-Coa:Oxaloacetate C-Propanoyltransferase (EC 2.3.3.5, 4.1.3.31), encoded by ads:FPL17_13820.
- cis-2-Methylaconitate + H2O <=> Methylisocitrate in the cytosol. 2-Methylisocitrate Dehydratase (EC 4.2.1.99), encoded by ads:FPL17_03570.
- Methylisocitrate <=> Pyruvate + Succinate in the cytosol. (2S,3R)-3-Hydroxybutane-1,2,3-tricarboxylate pyruvate-lyase (EC 4.1.3.30), encoded by ads:FPL17_13825.
- 1-Aminocyclopropane-1-carboxylate + H2O <=> NH3 + 2-Oxobutyrate in the cytosol. 1-Aminocyclopropane-1-Carboxylate Deaminase (EC 3.5.99.7, 4.1.99.4-), encoded by ads:FPL17_10535.